Carbohydrate-active enzymes of one genome, by CAZy family (locus or protein name [GenBank protein]).
Glycoside Hydrolases (GH) in 46 proteins; GlycosylTransferases (GT) in 85 proteins; Polysaccharide Lyases (PL) in 2 proteins; Carbohydrate Esterases (CE) in 3 proteins; Carbohydrate-Binding Modules (CBM) in 12 proteins

GH1
  G5S35_07060 [QNB11356.1]
GH3
  G5S35_35995 [QNB16956.1]
  G5S35_09910 (NagZ) [QNB11856.1]
GH8
  G5S35_33660 (BcsZ) [QNB17177.1]
  G5S35_26240 (BcsZ) [QNB15124.1]
GH13
  G5S35_22145 (TreY) [QNB14243.1]
  G5S35_22170 (TreS) [QNB14248.1]
GH15
  G5S35_04330 [QNB10875.1]
GH19
  G5S35_37185 [QNB17270.1]
GH23
  G5S35_13750 [QNB12532.1]
  G5S35_11015 [QNB12047.1]
  G5S35_15835 [QNB14501.1]
GH23+CBM50+CBM50
  G5S35_09780 [QNB11837.1]
GH24
  G5S35_04105 [QNB12782.1]
  G5S35_00065 [QNB10118.1]
  G5S35_28680 [QNB15566.1]
  G5S35_20945 [QNB14031.1]
  G5S35_17455 (fragment) [QNB14539.1]
  G5S35_27920 [QNB15431.1]
GH28
  G5S35_19270 [QNB13723.1]
GH32
  G5S35_30875 [QNB17126.1]
GH37
  G5S35_18445 (TreF) [QNB13592.1]
GH42
  G5S35_36085 [QNB16971.1]
GH51
  G5S35_25695 [QNB15030.1]
GH53
  G5S35_36080 [QNB16970.1]
GH73
  G5S35_22430 [QNB14298.1]
  G5S35_13980 (FlgJ) [QNB12572.1]
GH77
  G5S35_22150 (MalQ) [QNB14244.1]
GH102
  G5S35_12745 [QNB12354.1]
GH103
  G5S35_10405 (MltB) [QNB12883.1]
GH104
  G5S35_08140 [QNB11552.1]
GH148
  G5S35_32410 [QNB16334.1]
GH176
  G5S35_15310 [QNB13039.1]
GHnc
  G5S35_38495 [QNB17478.1]
  G5S35_14615 [QNB12687.1]
  G5S35_27500 [QNB15353.1]
  G5S35_02300 [QNB10514.1]
  G5S35_09645 [QNB11811.1]
  G5S35_22590 [QNB14329.1]
  G5S35_07260 (MltG) [QNB11392.1]
GHnc+GH13
  G5S35_22175 [QNB14249.1]
GT1
  G5S35_16765 [QNB13296.1]
GT2
  G5S35_32435 [QNB16339.1]
  G5S35_03160 [QNB10669.1]
  G5S35_20705 [QNB13986.1]
  G5S35_02850 [QNB10614.1]
  G5S35_17905 [QNB13498.1]
  G5S35_08385 [QNB11592.1]
  G5S35_31970 [QNB16253.1]
  G5S35_16775 [QNB13298.1]
  G5S35_03050 [QNB10651.1]
  G5S35_25910 [QNB15068.1]
  G5S35_27025 [QNB15265.1]
  G5S35_23720 [QNB14683.1]
  G5S35_26250 (BcsA) [QNB15126.1]
  G5S35_07875 [QNB11501.1]
  G5S35_13835 [QNB12545.1]
  G5S35_33635 (BcsA) [QNB16545.1]
  G5S35_23430 [QNB14487.1]
  G5S35_02940 [QNB10630.1]
  G5S35_02135 [QNB10484.1]
  G5S35_04400 [QNB10886.1]
  G5S35_18450 [QNB13593.1]
  G5S35_34910 [QNB16766.1]
  G5S35_03215 [QNB10678.1]
GT2+GT2
  G5S35_03120 [QNB10662.1]
GT4
  G5S35_02340 [QNB10521.1]
  G5S35_12155 [QNB12247.1]
  G5S35_09820 [QNB11842.1]
  G5S35_04415 [QNB10889.1]
  G5S35_03095 [QNB12763.1]
  G5S35_02880 [QNB10619.1]
  G5S35_02910 [QNB10624.1]
  G5S35_02375 [QNB10525.1]
  G5S35_02885 [QNB12762.1]
  G5S35_02905 [QNB10623.1]
  G5S35_32405 [QNB16333.1]
  G5S35_28650 [QNB15560.1]
  G5S35_14150 [QNB12601.1]
  G5S35_14805 [QNB12950.1]
  G5S35_07215 [QNB11383.1]
  G5S35_14835 [QNB12955.1]
  G5S35_03190 [QNB10674.1]
  G5S35_32425 [QNB16337.1]
  G5S35_02360 (fragment) [QNB12755.1]
  G5S35_04730 [QNB10948.1]
  G5S35_32430 (fragment) [QNB16338.1]
GT5
  G5S35_09090 (GlgA) [QNB11716.1]
  G5S35_30070 (GlgA) [QNB16011.1]
GT9
  G5S35_10775 (WaaC) [QNB12002.1]
  G5S35_03235 (WaaC) [QNB10682.1]
  G5S35_11885 (WaaF) [QNB12203.1]
GT19
  G5S35_06555 (LpxB) [QNB11264.1]
GT20
  G5S35_09830 (OtsA) [QNB11844.1]
  G5S35_07225 (OtsA) [QNB11385.1]
GT21
  G5S35_09075 [QNB11713.1]
  G5S35_24735 [QNB15917.1]
GT25
  G5S35_03205 [QNB10676.1]
GT28
  G5S35_12615 (MurG) [QNB12334.1]
  G5S35_15275 [QNB13032.1]
GT30
  G5S35_03250 [QNB10685.1]
GT35
  G5S35_20180 [QNB13888.1]
GT41
  G5S35_14200 [QNB12935.1]
  G5S35_21595 [QNB14140.1]
  G5S35_17775 [QNB13474.1]
GT41+GT41
  G5S35_13815 [QNB12541.1]
GT51
  G5S35_21715 [QNB14619.1]
  G5S35_12355 (MtgA) [QNB12284.1]
  G5S35_13210 [QNB12440.1]
  G5S35_06855 [QNB11319.1]
GT73
  G5S35_00815 [QNB10246.1]
GT83
  G5S35_07860 [QNB11499.1]
GT104
  G5S35_09890 (EarP) [QNB11852.1]
GT119
  G5S35_12620 (FtsW) [QNB12335.1]
  G5S35_00195 (RodA) [QNB10140.1]
GT121
  G5S35_04410 [QNB10888.1]
GTnc
  G5S35_39085 [QNB17572.1]
  G5S35_02900 [QNB10622.1]
  G5S35_16815 [QNB13304.1]
  G5S35_02390 [QNB12757.1]
  G5S35_09215 [QNB12861.1]
  G5S35_30600 [QNB16034.1]
  G5S35_12145 [QNB12245.1]
  G5S35_12150 [QNB12246.1]
  G5S35_02385 [QNB12756.1]
  G5S35_02960 [QNB10634.1]
PL4
  G5S35_25035 [QNB14913.1]
PL26
  G5S35_25060 [QNB14918.1]
CE4
  G5S35_06675 (PuuE) [QNB11286.1]
CE9
  G5S35_01365 (NagA) [QNB10342.1]
CE11
  G5S35_12580 [QNB12327.1]
CBM48+GH13
  G5S35_22160 (GlgX) [QNB14246.1]
  G5S35_34495 (GlgX) [QNB16693.1]
  G5S35_22155 (TreZ) [QNB14245.1]
  G5S35_22165 (GlgB) [QNB14247.1]
CBM50
  G5S35_07670 [QNB11464.1]
  G5S35_26975 [QNB15961.1]
  G5S35_05055 [QNB12794.1]
  G5S35_20650 [QNB13975.1]
  G5S35_18580 [QNB14559.1]
  G5S35_07990 (LysM) [QNB11522.1]
  G5S35_20195 [QNB13890.1]

Together, these records describe Paraburkholderia tropica IAC135.